Organism: Lolium perenne
Source: MapMan bin assignment (PLAZA 5.0)

Genes assigned to this bin (5):
V3.Lp_chr5_0G7726, V3.Lp_chr4_0G22272, V3.Lp_chr4_0G27332, V3.Lp_chr4_0G22012, V3.Lp_chr4_0G22010

MapMan bin: Cell wall organisation > hemicellulose > xyloglucan > biosynthesis > 1,6-alpha-xylosyltransferase (XXT)
Identifier: 21.2.1.1.2
Parent bin: Cell wall organisation > hemicellulose > xyloglucan > biosynthesis
